Glycolysis in Pelobium manganitolerans

Class: Carbohydrate degradation. Proteins placed by automatic annotation (unreviewed entries).

Sub-pathway: D-glyceraldehyde 3-phosphate and glycerone phosphate from D-glucose
Step 2 of 4: glucose-6-phosphate isomerase (EC 5.3.1.9). Genes: pgi (BCY91_03290, A0A419S771)
  alpha-D-glucose 6-phosphate = beta-D-fructose 6-phosphate [RHEA:11816]
Step 3 of 4: 6-phosphofructokinase (EC 2.7.1.11). Genes: pfkA (BCY91_04025, A0A419S5G1), pfkA (BCY91_02230, A0A419S6N1)
  beta-D-fructose 6-phosphate + ATP = beta-D-fructose 1,6-bisphosphate + ADP + H(+) [RHEA:16109]
Step 4 of 4: fructose-bisphosphate aldolase (EC 4.1.2.13). Genes: BCY91_08930 (A0A419S317)
  beta-D-fructose 1,6-bisphosphate = D-glyceraldehyde 3-phosphate + dihydroxyacetone phosphate [RHEA:14729]

Sub-pathway: D-glyceraldehyde 3-phosphate from glycerone phosphate
Step 1 of 1: triose-phosphate isomerase (EC 5.3.1.1). Genes: tpiA (BCY91_04645, A0A419S5Q0)
  D-glyceraldehyde 3-phosphate = dihydroxyacetone phosphate [RHEA:18585]

Sub-pathway: pyruvate from D-glyceraldehyde 3-phosphate
Step 2 of 5: phosphoglycerate kinase (EC 2.7.2.3). Genes: pgk (BCY91_10435, A0A419S2L8)
  (2R)-3-phosphoglycerate + ATP = (2R)-3-phospho-glyceroyl phosphate + ADP [RHEA:14801]
Step 3 of 5: phosphoglycerate mutase (2,3-diphosphoglycerate-dependent) (EC 5.4.2.11); phosphoglycerate mutase (2,3-diphosphoglycerate-independent) (EC 5.4.2.12). Genes: gpmI (BCY91_07320, A0A419S3S4)
  (2R)-2-phosphoglycerate = (2R)-3-phosphoglycerate [RHEA:15901]
Step 4 of 5: phosphopyruvate hydratase (EC 4.2.1.11). Genes: eno (BCY91_00890, A0A419SC06)
  (2R)-2-phosphoglycerate = phosphoenolpyruvate + H2O [RHEA:10164]
Step 5 of 5: pyruvate kinase (EC 2.7.1.40). Genes: BCY91_11790 (A0A419S1H3)
  pyruvate + ATP = phosphoenolpyruvate + ADP + H(+) [RHEA:18157]
